# Predicted complex TMEM45A-WNT5B
Organism: Homo sapiens
Complex Portal accession: CPX-22350

Components:
- WNT5B (Protein Wnt-5b, UniProt Q9H1J7)
- TMEM45A (Transmembrane protein 45A, UniProt Q9NWC5)

hu.MAP: huMAP3_12432.1
Evidence: machine learning method evidence used in automatic assertion (ECO:0008004)